FoF1-type ATP synthase in Pelolinea submarina MO-CFX1

Genome GCF_003966975.1 (Chloroflexota); 8 of 12 orthologous groups present.

- AtpA, FoF1-type ATP synthase, alpha subunit (COG0056; EC 7.1.2.2): Pelsub_RS12460 (WP_116223418.1, 552 aa)
- AtpD, FoF1-type ATP synthase, beta subunit (COG0055; EC 7.1.2.2): Pelsub_RS12430 (WP_116223424.1, 473 aa)
- AtpG, FoF1-type ATP synthase, gamma subunit (COG0224; EC 7.1.2.2): Pelsub_RS12470 (WP_116223416.1, 277 aa)
- AtpH, FoF1-type ATP synthase, delta subunit (COG0712; EC 7.1.2.2): Pelsub_RS12455 (WP_116223419.1, 262 aa)
- AtpC, FoF1-type ATP synthase, epsilon subunit (COG0355; EC 7.1.2.2): Pelsub_RS12435 (WP_116223423.1, 90 aa)
- AtpB, FoF1-type ATP synthase, membrane subunit a (COG0356; EC 7.1.2.2): Pelsub_RS12445 (WP_116223421.1, 213 aa)
- AtpF, FoF1-type ATP synthase, membrane subunit b or b' (COG0711; EC 7.1.2.2): Pelsub_RS12455 (WP_116223419.1, 262 aa)
- AtpE, FoF1-type ATP synthase, membrane subunit c/Archaeal/vacuolar-type H+-ATPase, subunit K (COG0636; EC 7.1.2.2): Pelsub_RS12450 (WP_116223420.1, 90 aa)
Not found in this genome: AtpI (COG3312), AtpZ (COG5336), Atp1 (COG5756), AtpR (COG5757)
